EMBL GEMs Desulfomonile tiedjei DSM 6799: Exchange and demand reactions
Organism: Desulfomonile tiedjei DSM 6799
125 reactions.

Boundary reactions, extracellular space, both ways: D-Glucose; H2O; 2-Dehydro-D-gluconate; H+; 2-Phosphoglycolate; 3,4-Dihydroxybenzoate; L-Leucine; 3-Methylbutanoic acid; 4-Aminobenzoate; 4-Hydroxybenzoate; L-Alanine; Chloride; L-Arabinose; Acetoacetate; Acetaldehyde; Acetate; Phosphate; Ammonium; Adenine; L-Malate; D-Alanyl-D-alanine; L-Threonine; L-Arginine; Cys-Gly; Maltose; Fe3+; Arsenite; Arsenate; Potassium; Methanol; Butanol; Butanesulfonate; Butyrate (n-C4:0); Benzyl alcohol; Benzoate; Calcium; Choline sulfate; Citrate; Magnesium; Mn2+; Co2+; Zinc; Succinate; Formate; Oxalate; CO2; Cu2+; Cyanate; O2; L-Glutamate; Diacetyl; Decanoate (n-C10:0); D-Lactate; Deoxyribose; Phosphoethanolamine KDO(2)-lipid (A); D-Galacturonate; Ethanolamine; Ethanesulfonate; Ethanol; H2; Fe2+; Enterochelin; Fe-enterobactin; D-Fructose; Sn-Glycero-3-phosphoethanolamine; D-Galactose; L-Galactonate; D-Gluconate; D-Glucarate; D-Glucuronate; Glycine betaine; Glycolate; Glycerol; 4-Amino-4-deoxy-L-arabinose modified core oligosaccharide lipid A (G. metallireducens, variant 1); 4-Amino-4-deoxy-L-arabinose modified core oligosaccharide lipid A (G. metallireducens, variant 2); Guanine; Hydrogen sulfide; 4-Hydroxyphenylacetate; 3-(3-hydroxy-phenyl)propionate; Hypoxanthine; Hexanoate (n-C6:0); Indole 3 acetaldehyde; L-Isoleucine; Myo-Inositol; Isethionic acid; KDO(2)-lipid IV(A); KDO(2)-lipid (A); L-Lactate; Maltoheptaose; Molybdate; Methanesulfonate; Nitrite; Nitrate; Nitric oxide; Undecaprenyl diphosphate galactose-rhamnose-mannose-abequose-acetyl; Octanoate (n-C8:0); Phenylacetic acid; Phenol; Propionate (n-C3:0); Putrescine; Pyruvate; Sulfate; Urate; L-Valine; Ribitol; Spermidine; Urea; D-Ribose; D-Sorbitol; Sulfite; Sulfur; Sulfoacetate; Trimethylamine; Trimethylamine N-oxide; Toluene; Trehalose; Thiosulfate; Xanthine.

Boundary reactions, cytosol, leaves the system: 2-Octaprenyl-6-hydroxyphenol; 4-Hydroxy-benzyl alcohol; 5'-deoxyribose; Bis-molybdopterin guanine dinucleotide; Heme O; Lipoate (protein bound); Siroheme.